EMBL GEMs Frankia symbiont of Datisca glomerata 4085684: Energy Metabolism
Organism: Frankia symbiont of Datisca glomerata 4085684
3 reactions and 3 genes.
The model file names no subsystems; reactions are grouped by the subsystem or pathway that their identifiers have in BiGG, VMH, KEGG or MetaCyc, so a group may be only a fragment of its pathway.

1. Menaquinone:FAD oxidoreductase
   FADH2 + Menaquinone 8 => FAD + Menaquinol 8  (cytosol)
   Genes: WP_013872134.1 and WP_013874940.1 and WP_043607045.1

2. Ferredoxin NADPH linked hydrogenase
   2 H2 + NADP+ + Ferredoxin (oxidized form 4:2) <=> 3 H+ + NADPH + Ferredoxin (reduced form 4:2)  (cytosol)

3. NAD:FAD oxidoreductase
   FADH2 + 2 NAD+ + Ferredoxin (reduced form 4:2) <=> FAD + 2 NADH + Ferredoxin (oxidized form 4:2)  (cytosol)
   Genes: WP_013874940.1 and WP_043607045.1

Genes: WP_013872134.1, WP_013874940.1, WP_043607045.1